Photosynthesis > photophosphorylation > chlororespiration > non-heme diiron quinol oxidase (PTOX)
Oryza alta, MapMan bin assignment (PLAZA 5.0)

Identifier: 1.1.8.2
Parent bin: Photosynthesis > photophosphorylation > chlororespiration

Genes assigned to this bin (2):
- GWHGAZTO032016
- GWHGAZTO046005
